One subsystem of Path2Models BMID000000141475, a genome-scale metabolic model of Rhizobium leguminosarum bv. viciae (strain 3841): 35 reactions and 62 genes.
The model assigns no subsystems; reactions are grouped by the KEGG pathway of their KEGG reaction, so a group may be only a fragment of its pathway. Arrows are two-way because the pipeline did not curate directions.

- H2O + cis-aconitate(3-) <-> isocitrate(3-) in the intracellular. isocitrate hydro-lyase (cis-aconitate-forming) (EC 4.2.1.3), encoded by acnA [RL4536]. KEGG R01900.
- isocitrate(3-) <-> succinate(2-) + glyoxylate in the intracellular. isocitrate glyoxylate-lyase (succinate-forming) (EC 4.1.3.1), encoded by aceA [RL0761]. KEGG R00479.
- H2O + acetyl-CoA(4-) + glyoxylate <-> H(+) + CoA + (S)-malate in the intracellular. acetyl-CoA:glyoxylate C-acetyltransferase (thioester-hydrolysing, carboxymethyl-forming) (EC 2.3.3.9, 4.1.3.2), encoded by RL_RS00270 [RL0054]. KEGG R00472.
- H(+) + NADH(2-) + oxaloacetate <-> NAD(+) + (S)-malate in the intracellular. (S)-malate:NAD+ oxidoreductase (EC 1.1.1.299, 1.1.1.37, 1.1.1.38), encoded by mdh [RL4439]. KEGG R00342.
- H(+) + NADH(2-) + 3-hydroxypyruvate <-> D-glycerate + NAD(+) in the intracellular. D-Glycerate:NAD+ 2-oxidoreductase (EC 1.1.1.26, 1.1.1.29, 1.1.1.79, 1.1.1.81), encoded by RL_RS00995 [RL0189] or RL_RS05170 [RL0994] or RL_RS10420 [RL2008] or RL_RS36075 [pRL120632] or RL_RS00780 [RL0145] or RL_RS30575 [pRL110162]. KEGG R01388.
- H(+) + 3-hydroxypyruvate + NADPH <-> D-glycerate + NADP(+) in the intracellular. D-Glycerate:NADP+ 2-oxidoreductase (EC 1.1.1.79, 1.1.1.81, 1.1.1.92), encoded by RL_RS00995 [RL0189] or RL_RS05170 [RL0994] or RL_RS10420 [RL2008] or RL_RS36075 [pRL120632] or RL_RS00780 [RL0145] or RL_RS30575 [pRL110162]. KEGG R01392.
- H(+) + NADH(2-) + 2-hydroxy-3-oxopropanoate <-> D-glycerate + NAD(+) in the intracellular. (R)-Glycerate:NAD+ oxidoreductase (EC 1.1.1.-, 1.1.1.60), encoded by RL_RS14310 [RL2772] or RL_RS19455 [RL3773] or RL_RS19595 [RL3800] or RL_RS29370 [pRL100393]. KEGG R01745.
- H(+) + 2-hydroxy-3-oxopropanoate + NADPH <-> D-glycerate + NADP(+) in the intracellular. (R)-Glycerate:NADP+ oxidoreductase (EC 1.1.1.60), encoded by RL_RS14310 [RL2772] or RL_RS19455 [RL3773] or RL_RS19595 [RL3800] or RL_RS29370 [pRL100393]. KEGG R01747.
- H(+) + NADPH + glyoxylate <-> glycolate + NADP(+) in the intracellular. glycolate:NADP+ oxidoreductase (EC 1.1.1.26, 1.1.1.79), encoded by RL_RS00995 [RL0189] or RL_RS36075 [pRL120632] or RL_RS00780 [RL0145] or RL_RS04515 [RL0864] or glcE [RL0865] or glcF [RL0866] or RL_RS30575 [pRL110162]. KEGG R00465.
- hydrogen peroxide + glyoxylate <-> glycolate + dioxygen in the intracellular. Glycolate:oxygen 2-oxidoreductase (EC 1.1.3.-, 1.1.3.15), encoded by RL_RS04515 [RL0864] or glcE [RL0865] or glcF [RL0866] or RL_RS00780 [RL0145] or RL_RS00995 [RL0189] or RL_RS30575 [pRL110162] or RL_RS36075 [pRL120632]. KEGG R00475.
- H(+) + NADH(2-) + glyoxylate <-> glycolate + NAD(+) in the intracellular. Glycolate:NAD+ oxidoreductase (EC 1.1.1.26, 1.1.1.29, 1.1.1.79), encoded by RL_RS00780 [RL0145] or RL_RS30575 [pRL110162] or RL_RS00995 [RL0189] or RL_RS04515 [RL0864] or glcE [RL0865] or glcF [RL0866] or RL_RS36075 [pRL120632]. KEGG R00717.
- H2O + 2-phosphonatoglycolate(3-) <-> glycolate + phosphate in the intracellular. 2-Phosphoglycolate phosphohydrolase (EC 3.1.3.18), encoded by RL_RS04720 [RL0903] or RL_RS13225 [RL2566] or RL_RS13940 [RL2699]. KEGG R01334.
- AH2 + glyoxylate <-> glycolate + an oxidized electron acceptor in the intracellular. glycolate:acceptor 2-oxidoreductase (EC 1.1.99.14), encoded by RL_RS00780 [RL0145] or RL_RS00995 [RL0189] or RL_RS04515 [RL0864] or glcE [RL0865] or glcF [RL0866] or RL_RS30575 [pRL110162] or RL_RS36075 [pRL120632]. KEGG R00476.
- formate + NAD(+) <-> NADH(2-) + CO(2) in the intracellular. Formate:NAD+ oxidoreductase (EC 1.2.1.2), encoded by RL_RS22640 [RL4389] or fdhF [RL4391] or RL_RS22655 [RL4392] or RL_RS22660 [RL4393]. KEGG R00519.
- glycine + (6S)-5,6,7,8-tetrahydrofolate + NAD(+) <-> NADH(2-) + CO(2) + NH4(+) + (6R)-5,10-methylenetetrahydrofolate in the intracellular. glycine synthase (EC 1.4.4.2, 1.8.1.4, 2.1.2.10), encoded by gcvT [RL2572] or RL_RS32485 [pRL110541] or RL_RS32545 [pRL110552]. KEGG R01221.
- (6R)-5,10-methylenetetrahydrofolate + H2O + glycine <-> L-serine + (6S)-5,6,7,8-tetrahydrofolate in the intracellular. 5,10-Methylenetetrahydrofolate:glycine hydroxymethyltransferase (EC 2.1.2.1), encoded by glyA [RL1620] or gcvT [RL2572] or RL_RS32485 [pRL110541] or RL_RS32545 [pRL110552]. KEGG R00945.
- L-serine + glyoxylate <-> glycine + 3-hydroxypyruvate in the intracellular. L-Serine:glyoxylate aminotransferase (EC 2.6.1.45), encoded by glyA [RL1620]. KEGG R00588.
- 3-hydroxypyruvate <-> 2-hydroxy-3-oxopropanoate in the intracellular. hydroxypyruvate aldose-ketose-isomerase (EC 5.3.1.22), encoded by RL_RS19555 [RL3792] or otnI [RL3799] or RL_RS30510 [pRL110149] or otnI [pRL120615]. KEGG R01394.
- H2O + 10-formyltetrahydrofolate(2-) <-> H(+) + formate + (6S)-5,6,7,8-tetrahydrofolate in the intracellular. 10-Formyltetrahydrofolate amidohydrolase (EC 3.5.1.10), encoded by purU [RL0233] or purU [pRL110553]. KEGG R00944.
- formate + L-glutamate <-> N-formyl-L-glutamate(2-) + H2O in the intracellular. N-Formyl-L-glutamate amidohydrolase (EC 3.5.1.68), encoded by RL_RS21115 [RL4092]. KEGG R00525.
- formamide + H2O <-> NH4(+) + formate in the intracellular. Formamide amidohydrolase (EC 3.5.1.49), encoded by RL_RS29160 [pRL100351]. KEGG R00524.
- H(+) + L-glutamine zwitterion + ADP + phosphate <-> NH4(+) + ATP + L-glutamate in the intracellular. L-Glutamate:ammonia ligase (ADP-forming) (EC 6.3.1.2), encoded by RL_RS03955 [RL0755] or RL_RS07610 [RL1466] or glnA [RL2392] or RL_RS17225 [RL3346] or RL_RS18280 [RL3549] or glnT [pRL110554] or RL_RS13545 [RL2623]. KEGG R00253.
- H(+) + NADH(2-) + 2-hydroxy-3-oxosuccinate(2-) <-> (2R,3S)-tartrate + NAD(+) in the intracellular. meso-tartrate:NAD+ oxidoreductase (EC 1.1.1.93, 1.3.1.7), encoded by RL_RS05175 [RL0995] or RL_RS30530 [pRL110153] or RL_RS36060 [pRL120629]. KEGG R02544, R02545.
- H(+) + NADH(2-) + 2-hydroxy-3-oxosuccinate(2-) <-> NAD(+) + L-tartrate in the intracellular. R06180 (EC 1.1.1.93), encoded by RL_RS05175 [RL0995] or RL_RS30530 [pRL110153] or RL_RS36060 [pRL120629]. KEGG R06180.
- 2 H(+) + 3-phospho-D-glycerate + 2-phosphonatoglycolate(3-) <-> D-ribulose 1,5-bisphosphate(4-) + dioxygen in the intracellular. D-Ribulose 1,5-bisphosphate oxygenase (EC 4.1.1.-, 4.1.1.39), encoded by oiaX [pRL120396] or yghX [pRL110484]. KEGG R03140.
- 2 H2O + dioxygen <-> 2 hydrogen peroxide in the intracellular. hydrogen-peroxide:hydrogen-peroxide oxidoreductase (EC 1.11.1.21, 1.11.1.6), encoded by katE [RL2024]. KEGG R00009.
- H(+) + acetoacetyl-CoA(4-) + NADPH <-> (R)-3-hydroxybutanoyl-CoA(4-) + NADP(+) in the intracellular. (R)-3-Hydroxybutanoyl-CoA:NADP+ oxidoreductase (EC 1.1.1.36), encoded by RL_RS23795 [RL4620]. KEGG R01977.
- pyruvate + glyoxylate <-> 4-hydroxy-2-oxoglutarate(2-) in the intracellular. 4-hydroxy-2-oxoglutarate glyoxylate-lyase (pyruvate-forming) (EC 4.1.1.3, 4.1.2.14, 4.1.3.16), encoded by RL_RS21465 [RL4162]. KEGG R00470.
- H2O + cis-aconitate(3-) <-> citrate in the intracellular. citrate hydro-lyase (cis-aconitate-forming) (EC 4.2.1.3, 4.2.1.4), encoded by acnA [RL4536]. KEGG R01325.
- H2O + acetyl-CoA(4-) + oxaloacetate <-> H(+) + CoA + citrate in the intracellular. acetyl-CoA:oxaloacetate C-acetyltransferase (thioester-hydrolysing) (EC 2.3.3.1, 2.3.3.3, 4.1.3.7), encoded by gltA [RL2234] or RL_RS12920 [RL2508] or RL_RS12925 [RL2509] or RL_RS24195 [RL4702] or RL_RS28860 [pRL100292]. KEGG R00351.
- CoA + acetoacetyl-CoA(4-) <-> 2 acetyl-CoA(4-) in the intracellular. Acetyl-CoA:acetyl-CoA C-acetyltransferase (EC 2.3.1.16, 2.3.1.9), encoded by RL_RS03105 [RL0592] or RL_RS23800 [RL4621] or RL_RS28905 [pRL100301] or RL_RS34775 [pRL120369]. KEGG R00238.
- succinyl-CoA(5-) <-> (R)-methylmalonyl-CoA(5-) in the intracellular. (R)-Methylmalonyl-CoA CoA-carbonylmutase (EC 5.4.99.2), encoded by scpA [pRL90299]. KEGG R00833.
- (R)-methylmalonyl-CoA(5-) <-> (S)-methylmalonyl-CoA(5-) in the intracellular. Methylmalonyl-CoA epimerase (EC 5.1.99.1), encoded by mce [RL1717]. KEGG R02765.
- H(+) + (S)-methylmalonyl-CoA(5-) + ADP + phosphate <-> ATP + bicarbonate + propionyl-CoA(4-) in the intracellular. Propanoyl-CoA:carbon-dioxide ligase (ADP-forming) (EC 6.4.1.3), encoded by RL_RS13185 [RL2558] or RL_RS13210 [RL2563]. KEGG R01859.
- (2S)-ethylmalonyl-CoA <-> (S)-ethylmalonyl-CoA in the intracellular. (2S)-ethylmalonyl-CoA epimerase (EC 5.1.99.1), encoded by mce [RL1717]. KEGG R09979.

Genes: acnA, gltA, RL_RS12920, RL_RS12925, RL_RS24195, RL_RS28860, mdh, RL_RS03105, RL_RS23800, RL_RS28905, RL_RS34775, RL_RS03955, RL_RS07610, glnA, RL_RS17225, RL_RS18280, glnT, RL_RS13545, glyA, gcvT, RL_RS32485, RL_RS32545, RL_RS00995, RL_RS05170, RL_RS10420, RL_RS36075, RL_RS00780, RL_RS30575, scpA, mce, RL_RS13185, RL_RS13210, RL_RS21115, RL_RS00270, RL_RS19555, otnI, RL_RS30510, RL_RS21465, aceA, RL_RS29160, purU, RL_RS04515, glcE, glcF, RL_RS22640, fdhF, RL_RS22655, RL_RS22660, RL_RS14310, RL_RS19455, RL_RS19595, RL_RS29370, RL_RS05175, RL_RS30530, RL_RS36060, oiaX, yghX, RL_RS04720, RL_RS13225, RL_RS13940, RL_RS23795, katE

Subsystem: Glyoxylate and dicarboxylate metabolism